Trehalose biosynthesis in Delftia lacustris

Class: Glycan biosynthesis. Proteins placed by automatic annotation (unreviewed entries).

Member: trehalose-phosphatase (EC 3.1.3.12). Genes: otsB (I6G47_26320, A0A7T3DEG7)
  alpha,alpha-trehalose 6-phosphate + H2O = alpha,alpha-trehalose + phosphate [RHEA:23420]
